Organism: Acidimicrobium ferrooxidans DSM 10331, genome GCF_000023265.1 (Actinomycetota); 6 of 12 orthologous groups of one pathway present.

- MenF, Isochorismate synthase (COG1169; EC 5.4.4.2): AFER_RS10905 (WP_015798278.1, 384 aa)
- MenD, 2-succinyl-5-enolpyruvyl-6-hydroxy-3-cyclohexene-1-carboxylate synthase (COG1165; EC 2.2.1.9): AFER_RS08415 (WP_083769369.1, 564 aa)
- MenH, 2-succinyl-6-hydroxy-2,4-cyclohexadiene-1-carboxylate synthase (COG0596; EC 4.2.99.20): AFER_RS00175 (WP_012784129.1, 320 aa), AFER_RS03050 (WP_015798046.1, 281 aa), AFER_RS03890 (WP_015798195.1, 299 aa), AFER_RS06720 (WP_015798723.1, 259 aa), AFER_RS10820 (WP_015798051.1, 256 aa), AFER_RS11245 (WP_015799022.1, 278 aa), AFER_RS11295 (WP_015799128.1, 251 aa)
- MenE/FadK, O-succinylbenzoic acid-CoA ligase (COG0318; EC 6.2.1.26): AFER_RS03005 (WP_015798037.1, 515 aa), AFER_RS04120 (WP_049755305.1, 559 aa), AFER_RS05265 (WP_015798451.1, 539 aa), AFER_RS05895 (WP_015798570.1, 552 aa), AFER_RS07040 (WP_015798777.1, 502 aa), AFER_RS08430 (WP_015799024.1, 395 aa)
- MenB, 1,4-dihydroxy-2-naphthoyl-CoA synthase (COG0447; EC 4.1.3.36): AFER_RS01320 (WP_015797729.1, 297 aa)
- MenA, 1,4-dihydroxy-2-naphthoate polyprenyltransferase (COG1575; EC 2.5.1.74): AFER_RS08425 (WP_015799023.1, 295 aa)
Not found in this genome: MenC (COG1441), FadM (COG0824), MqnA (COG1427), Add (COG1816), MtnN (COG0775), MqnD (COG2107)

Pathway or system: Menaquinone biosynthesis.
